# TGF-beta signaling pathway - Phyllostomus discolor (pale spear-nosed bat)
KEGG pathway pdic04350
Organism: Phyllostomus discolor (pale spear-nosed bat) (Eukaryotes > Animals > Mammals > Chiroptera)
The steps and any description are KEGG's general ones. This genome's genes are matched to them by orthology.
Class: Environmental Information Processing > Signal transduction

The transforming growth factor-beta (TGF-beta) family members, which include TGF-betas, activins and bone morphogenetic proteins (BMPs), are structurally related secreted cytokines found in species ranging from worms and insects to mammals. A wide spectrum of cellular functions such as proliferation, apoptosis, differentiation and migration are regulated by TGF-beta family members. TGF-beta family member binds to the Type II receptor and recruits Type I, whereby Type II receptor phosphorylates and activates Type I. The Type I receptor, in turn, phosphorylates receptor-activated Smads ( R-Smads: Smad1, Smad2, Smad3, Smad5, and Smad8). Once phosphorylated, R-Smads associate with the co-mediator Smad, Smad4, and the heteromeric complex then translocates into the nucleus. In the nucleus, Smad complexes activate specific genes through cooperative interactions with other DNA-binding and coactivator (or co-repressor) proteins.

Interactions and regulation (reference wiring, genes placed by orthology):
BMP2/BMP4/BMP6 activates BMPR1A/BMPR1B/ACVR1.
BMPR1A/BMPR1B/ACVR1 activates SMAD1/SMAD5/SMAD9 by phosphorylation.
BMPR1A/BMPR1B/ACVR1 binds BMPR2/ACVR2A and the complex of HJV + NEO1.
INHBB activates BMPR1A/BMPR1B/ACVR1.
The complex of SMAD4 + SMAD1/SMAD5/SMAD9 induces expression of HAMP.
The complex of Fe3+ + 114501492 [TF]/114501611 [TF] activates TFRC.
TFRC activates the complex of TFR2 + HFE.
The complex of TFR2 + HFE binds HJV.
Fe3+ binds 114501492 [TF]/114501611 [TF].
NEO1 binds HJV.
RGMA/RGMB binds BMPR1A/BMPR1B/ACVR1.
SMAD1/SMAD5/SMAD9 activates SMAD4.
HFE binds TFR2.
GREM1/GREM2 inhibits BMP2 group (BMP2, BMP4, BMP5, BMP6, BMP7, BMP8B, BMP8A, GDF5, GDF6, GDF7, AMH).
BMP2 group activates BMPR2/AMHR2.
NBL1 inhibits BMP2 group.
CHRD inhibits BMP2 group.
BMP2/BMP4 activates BMPR1A/BMPR1B/ACVR1.
NOG inhibits BMP2 group.
BAMBI inhibits BMPR1A/BMPR1B/ACVR1.
The complex of SMAD4 + SMAD1/SMAD5/SMAD9 induces expression of ID2 group (ID2, ID4, 114506443 [ID1], 114506497 [ID1], 114506260 [ID2], 114497808 [ID3]).
MAPK3/MAPK1 inhibits SMAD1/SMAD5/SMAD9 and SMAD2/SMAD3.
SMAD2/SMAD3 activates SMAD4.
TMEM53 inhibits SMAD1/SMAD5/SMAD9.
LEMD3 inhibits SMAD1/SMAD5/SMAD9 and SMAD2/SMAD3.
THBS1 inhibits LTBP1.
LTBP1 inhibits TGFB1/TGFB2/TGFB3.
TGFB1/TGFB2/TGFB3 activates TGFBR2.
TGFBR2 activates RHOA/114502952 [RHOA] and PPP2R1B group (PPP2R1B, PPP2R1A, PPP2CB, PPP2CA).
PPP2R1B group activates RPS6KB2/RPS6KB1 by dephosphorylation.
RHOA/114502952 [RHOA] activates ROCK1.
DCN inhibits TGFB1/TGFB2/TGFB3.
IFNG indirectly activates SMAD6/SMAD7.
SMAD6/SMAD7 inhibits SMAD2/SMAD3 and SMAD1/SMAD5/SMAD9.
SMAD6/SMAD7 binds SMURF2/SMURF1.
SMURF2/SMURF1 inhibits the complex of TGFBR2 + TGFBR1.
TNF indirectly activates SMAD6/SMAD7.
BAMBI inhibits TGFBR1.
TGFBR1 activates SMAD2/SMAD3 by phosphorylation.
ZFYVE9/ZFYVE16 dissociates from SMAD2/SMAD3.
The complex of SMAD4 + SMAD2/SMAD3 activates the complex of TFDP1 + E2F4/E2F5 + RBL1.
The complex of TFDP1 + E2F4/E2F5 + RBL1 represses expression of MYC.
MYC inhibits CDKN2B.
The complex of SKP1/114508802 [SKP1] + CUL1 + RBX1 inhibits SMAD2/SMAD3.
SKI binds the complex of NCOR1 + SKIL + HDAC2/HDAC1 + SIN3A.
The complex of SKI + NCOR1 + SKIL + HDAC2/HDAC1 + SIN3A inhibits SMAD4.
FMOD inhibits TGFB1/TGFB2/TGFB3.
EMP3 binds TGFBR2.
LRRC32/NRROS activates TGFB1/TGFB2/TGFB3 by binding.
TGIF1/TGIF2 inhibits SMAD2/SMAD3.
The complex of SP1 + CREBBP/EP300 induces expression of CDKN2B.
FST inhibits INHBA group (INHBA, INHBB, INHBC, INHBE).
INHBA group activates ACVR2A/ACVR2B.
INHBA group inhibits TGFB1/TGFB2/TGFB3 and NODAL/114508797 [NODAL].
NODAL/114508797 [NODAL] activates ACVR2A/ACVR2B.
114512415 [LEFTY] inhibits TGFB1/TGFB2/TGFB3 and NODAL/114508797 [NODAL].
IGSF1 inhibits ACVR1/ACVR1B.
ACVR1/ACVR1B activates SMAD2/SMAD3 by phosphorylation.
BAMBI inhibits ACVR1/ACVR1B.
ACVR1B/ACVR1C activates SMAD2/SMAD3 by phosphorylation.
The complex of SMAD4 + SMAD2/SMAD3 induces expression of PITX2.

Genes:
114508802: LOW QUALITY PROTEIN: S-phase kinase-associated protein 1-like [K03094]
SKP1 (114509558): S-phase kinase-associated protein 1 [K03094]
TNF (114495334): tumor necrosis factor isoform X1 [K03156]
CUL1 (114508034): cullin-1 [K03347]
PPP2R1B (114499532): serine/threonine-protein phosphatase 2A 65 kDa regulatory subunit A beta isoform isoform X1 [K03456]
PPP2R1A (114511113): serine/threonine-protein phosphatase 2A 65 kDa regulatory subunit A alpha isoform isoform X1 [K03456]
RBX1 (114513192): E3 ubiquitin-protein ligase RBX1 [K03868; EC 2.3.2.32]
MAPK3 (114496946): mitogen-activated protein kinase 3 [K04371; EC 2.7.11.24]
MAPK1 (114510156): mitogen-activated protein kinase 1 [K04371; EC 2.7.11.24]
MYC (114514698): myc proto-oncogene protein [K04377]
PPP2CB (114508871): serine/threonine-protein phosphatase 2A catalytic subunit beta isoform [K04382; EC 3.1.3.16]
PPP2CA (114509174): serine/threonine-protein phosphatase 2A catalytic subunit alpha isoform [K04382; EC 3.1.3.16]
TGFBR2 (114501577): TGF-beta receptor type-2 isoform X1 [K04388; EC 2.7.11.30]
CREBBP (114495032): CREB-binding protein [K04498; EC 2.3.1.48]
EP300 (114512901): histone acetyltransferase p300 [K04498; EC 2.3.1.48]
SMAD2 (114506330): LOW QUALITY PROTEIN: mothers against decapentaplegic homolog 2 [K04500]
SMAD4 (114506309): mothers against decapentaplegic homolog 4 isoform X1 [K04501]
RHOA (114501483): transforming protein RhoA [K04513]
114502952: transforming protein RhoA-like [K04513]
ROCK1 (114506701): rho-associated protein kinase 1 isoform X1 [K04514; EC 2.7.11.39]
NCOR1 (114514979): nuclear receptor co-repressor 1 [K04650]
CHRD (114490620): chordin [K04657]
NOG (114503230): noggin [K04658]
DCN (114513233): decorin [K04660]
FST (114500867): follistatin [K04661]
BMP4 (114491821): bone morphogenetic protein 4 [K04662]
BMP5 (114495217): bone morphogenetic protein 5 isoform X1 [K04663]
GDF5 (114507053): growth/differentiation factor 5 [K04664]
AMH (114503928): muellerian-inhibiting factor [K04665]
NODAL (114496014): nodal homolog [K04666]
114508797: nodal [K04666]
INHBA (114507844): LOW QUALITY PROTEIN: inhibin beta A chain [K04667]
114512415: left-right determination factor 1-like [K04668]
ACVR2A (114495284): activin receptor type-2A isoform X1 [K04670; EC 2.7.11.30]
BMPR2 (114495333): bone morphogenetic protein receptor type-2 isoform X1 [K04671; EC 2.7.11.30]
AMHR2 (114513330): anti-Muellerian hormone type-2 receptor isoform X1 [K04672; EC 2.7.11.30]
BMPR1A (114495980): LOW QUALITY PROTEIN: bone morphogenetic protein receptor type-1A [K04673; EC 2.7.11.30]
TGFBR1 (114499676): TGF-beta receptor type-1 [K04674; EC 2.7.11.30]
ACVR1 (114494035): activin receptor type-1 [K04675; EC 2.7.11.30]
SMAD1 (114503343): mothers against decapentaplegic homolog 1 [K04676]
SMAD6 (114493023): mothers against decapentaplegic homolog 6 [K04677]
SMURF2 (114502376): E3 ubiquitin-protein ligase SMURF2 isoform X2 [K04678; EC 2.3.2.26]
SMURF1 (114509284): E3 ubiquitin-protein ligase SMURF1 isoform X1 [K04678; EC 2.3.2.26]
ZFYVE9 (114496087): zinc finger FYVE domain-containing protein 9 isoform X1 [K04679]
ZFYVE16 (114513164): zinc finger FYVE domain-containing protein 16 isoform X1 [K04679]
114506443: DNA-binding protein inhibitor ID-1 [K04680]
114506497: DNA-binding protein inhibitor ID-1 [K04680]
RBL1 (114506389): retinoblastoma-like protein 1 isoform X1 [K04681]
E2F4 (114488227): transcription factor E2F4 isoform X1 [K04682]
E2F5 (114501850): transcription factor E2F5 isoform X2 [K04682]
TFDP1 (114508700): transcription factor Dp-1 [K04683]
SP1 (114513239): transcription factor Sp1 [K04684]
CDKN2B (114506849): cyclin-dependent kinase 4 inhibitor B [K04685]
PITX2 (114493308): pituitary homeobox 2 isoform X1 [K04686]
IFNG (114514094): interferon gamma [K04687]
RPS6KB2 (114499422): ribosomal protein S6 kinase beta-2 [K04688; EC 2.7.11.1]
RPS6KB1 (114502684): ribosomal protein S6 kinase beta-1 isoform X1 [K04688; EC 2.7.11.1]
HDAC2 (114494251): histone deacetylase 2 [K06067; EC 3.5.1.98]
HDAC1 (114496397): LOW QUALITY PROTEIN: histone deacetylase 1 [K06067; EC 3.5.1.98]
TFRC (114490442): transferrin receptor protein 1 [K06503]
NEO1 (114491806): LOW QUALITY PROTEIN: neogenin [K06766]
FBN1 (114491615): fibrillin 1 [K06825]
RGMB (114499325): RGM domain family member B [K06847]
FMOD (114511926): fibromodulin [K08121]
BAMBI (114492354): BMP and activin membrane-bound inhibitor [K10162]
SIN3A (114493340): paired amphipathic helix protein Sin3a [K11644]
TGFB1 (114510965): transforming growth factor beta-1 proprotein [K13375]
TGFB2 (114512425): transforming growth factor beta-2 proprotein isoform X1 [K13376]
TGFB3 (114492736): transforming growth factor beta-3 proprotein [K13377]
ACVR1B (114512795): activin receptor type-1B [K13567; EC 2.7.11.30]
ACVR1C (114494466): activin receptor type-1C isoform X1 [K13568; EC 2.7.11.30]
BMPR1B (114493021): bone morphogenetic protein receptor type-1B [K13578; EC 2.7.11.30]
ACVR2B (114501543): activin receptor type-2B isoform X1 [K13596; EC 2.7.11.30]
114501492: LOW QUALITY PROTEIN: serotransferrin-like [K14736]
114501611: inhibitor of carbonic anhydrase-like [K14736]
BMP6 (114497201): bone morphogenetic protein 6 [K16620]
BMP7 (114506405): bone morphogenetic protein 7 [K16621]
BMP8B (114497360): bone morphogenetic protein 8B [K16622]
BMP8A (114497415): bone morphogenetic protein 8A [K16622]
SMAD5 (114509825): mothers against decapentaplegic homolog 5 [K16790]
SMAD9 (114508607): mothers against decapentaplegic homolog 9 [K16791]
THBS1 (114491731): thrombospondin-1 isoform X1 [K16857]
ID2 (114499496): LOW QUALITY PROTEIN: DNA-binding protein inhibitor ID-2 [K17693]
114506260: DNA-binding protein inhibitor ID-2-like [K17693]
114497808: DNA-binding protein inhibitor ID-3 [K17694]
ID4 (114496507): DNA-binding protein inhibitor ID-4 [K17695]
SKIL (114489096): Ski-like protein [K18499]
TGIF1 (114506440): homeobox protein TGIF1 [K19383]
LEMD3 (114512704): inner nuclear membrane protein Man1 [K19410]
TGIF2 (114506311): homeobox protein TGIF2 [K19553]
NBL1 (114496633): neuroblastoma suppressor of tumorigenicity 1 [K19558]
LTBP1 (114499363): latent transforming growth factor beta binding protein 1 [K19559]
SMAD7 (114506621): mothers against decapentaplegic homolog 7 [K19631]
GDF6 (114514728): growth/differentiation factor 6 [K20012]
GDF7 (114500903): growth/differentiation factor 7 [K20013]
BMP2 (114506674): bone morphogenetic protein 2 [K21283]
INHBB (114514360): inhibin beta B chain [K22687]
INHBC (114514047): inhibin beta C chain [K22688]
INHBE (114513665): inhibin beta E chain [K22689]
RGMA (114488621): repulsive guidance molecule A [K23096]
HJV (114488964): hemojuvelin [K23100]
HAMP (114511295): hepcidin [K23106]
GREM1 (114492464): gremlin [K23318]
GREM2 (114512351): gremlin [K23318]
THSD4 (114492406): thrombospondin type-1 domain-containing protein 4 [K23377]
SMAD3 (114491384): mothers against decapentaplegic homolog 3 [K23605]
TFR2 (114512723): transferrin receptor protein 2 [K23910]
IGSF1 (114505027): immunoglobulin superfamily member 1 [K26168]
EMP3 (114511036): epithelial membrane protein 3 [K26257]
LRRC32 (114500739): transforming growth factor beta activator LRRC32 [K26316]
NRROS (114491077): transforming growth factor beta activator LRRC33 [K26317]
SKI (114497634): Ski oncogene [K26503]
HFE (114489463): hereditary hemochromatosis protein [K26535]
TMEM53 (114497295): transmembrane protein 53 [K28359]
